One subsystem of EMBL GEMs Cylindrospermopsis raciborskii CS 505 CS505, a genome-scale metabolic model of Cylindrospermopsis raciborskii CS 505 CS505: 7 reactions and 4 genes.
The model file names no subsystems; reactions are grouped by the subsystem or pathway that their identifiers have in BiGG, VMH, KEGG or MetaCyc, so a group may be only a fragment of its pathway.

reaction | equation | compartment | EC | gene rule | PMID
Dihydroxy acid dehydratase  2 3 dihydroxy 3 methylpentanoate | (R)-2,3-Dihydroxy-3-methylpentanoate -> H2O + R 2 Oxo 3 methylpentanoate | cytosol | - | - | -
Isoleucine dehydrogenase | H2O + L-Isoleucine + NAD+ <-> H+ + NADH + Ammonium + R 2 Oxo 3 methylpentanoate | cytosol | 1.4.1.20, 1.4.1.9 | WP_006277791.1 | -
Imidazole glycerol 3 phosphate synthase | L-Glutamine + 5-[(5-phospho-1-deoxyribulos-1-ylamino)methylideneamino]-1-(5-phosphoribosyl)imidazole-4-carboxamide -> 5-Amino-1-(5-Phospho-D-ribosyl)imidazole-4-carboxamide + D-erythro-1-(Imidazol-4-yl)glycerol 3-phosphate + L-Glutamate + 2 H+ | cytosol | 2.4.2.-, 4.1.3.-, 4.3.2. | WP_006278600.1 | -
Histidinol phosphate transaminase | L-Glutamate + 3-(Imidazol-4-yl)-2-oxopropyl phosphate -> 2-Oxoglutarate + H+ + L-Histidinol phosphate | cytosol | 2.6.1.9 | WP_006277098.1 or WP_006278601.1 | -
Ornithine transacetylase | N2-Acetyl-L-ornithine + L-Glutamate <-> N-Acetyl-L-glutamate + L Ornithine | cytosol | 2.3.1.35 | - | -
Ornithine carbamoyltransferase | Carbamoyl phosphate + L Ornithine <-> L-Citrulline + H+ + Phosphate | cytosol | 2.1.3.3 | - | -
O succinylhomoserine lyase  methanethiol | O-Succinyl-L-homoserine + Methanethiol -> H+ + L-Methionine + Succinate | cytosol | 4.2.99.9 | - | -

Subsystem: Amino acids and related molecules